One subsystem of AGORA2 Gemmiger formicilis ATCC 27749, a genome-scale metabolic model of Gemmiger formicilis ATCC 27749, version 2.01: 15 reactions and 16 genes.
Reactions are grouped by the subsystem they have in other AGORA2 strains.

reaction | equation | compartment | EC | gene rule | PMID
Hydroxyacylglutathione Hydrolase | H2O + (R)-S-lactoylglutathionate(1-) -> Reduced glutathione + H+ + D-lactate | cytoplasm | 3.1.2.6 | B5D32_RS05130 | -
D-Lactate dehydrogenase irreversible | 2 Ferricytochrome c + D-lactate -> 2 Ferrocytochrome C + 2 H+ + Pyruvate | cytoplasm | 1.1.2.4, 1.1.2.5 | B5D32_RS09595 or B5D32_RS10355 | -
D-Lactate Dehydrogenase | D-lactate + NAD+ <-> H+ + NADH + Pyruvate | cytoplasm | 1.1.1.28 | B5D32_RS10355 or B5D32_RS09595 | -
pyruvate formate lyase | CoA + Pyruvate -> Acetyl-CoA + Formate | cytoplasm | 2.3.1.54 | B5D32_RS11380 or B5D32_RS11385 | -
Acetyl-CoA:carbon-dioxide ligase (ADP-forming) | Acetyl-CoA + Carboxybiotin-carboxyl-carrier protein -> Holocarboxylase (biotin covalent bound to Lys residue of apoC) + Malonyl-CoA | cytoplasm | 6.4.1.2 | (B5D32_RS03840 or B5D32_RS08955) and (B5D32_RS08950 or B5D32_RS03840) | -
Pyruvate-flavodoxin oxidoreductase (EC 1.2.7.-) | Acetyl-CoA + CO2 + Reduced ferredoxin <-> CoA + Oxidized ferredoxin + H+ + Pyruvate | cytoplasm | 1.2.7.1 | B5D32_RS11100 | -
phosphotransacetylase | Acetyl-CoA + phosphate <-> Acetyl phosphate + CoA | cytoplasm | 2.3.1.8 | B5D32_RS03380 | -
acetate kinase | Acetate + ATP <-> Acetyl phosphate + ADP | cytoplasm | 2.7.2.1 | B5D32_RS06520 | -
acylphosphatase (2) | Acetyl phosphate + H2O -> Acetate + H+ + phosphate | cytoplasm | 3.6.1.7 | B5D32_RS07005 | -
D-lactate dehydrogenase | D-lactate + Ubiquinone-8 -> Pyruvate + Ubiquinol-8 | cytoplasm | 1.1.2.4 | B5D32_RS10355 or B5D32_RS09595 | -
L-Lactate dehydrogenase, irreversible | 2 Ferricytochrome c + L-lactate -> 2 Ferrocytochrome C + 2 H+ + Pyruvate | cytoplasm | - | B5D32_RS07195 | -
L-Lactate dehydrogenase (ubiquinone) | L-lactate + Ubiquinone-8 -> Pyruvate + Ubiquinol-8 | cytoplasm | 1.1.2.3 | B5D32_RS07195 | -
L-Lactate dehydrogenase (menaquinone) | L-lactate + Menaquinone 8 -> Menaquinol 8 + Pyruvate | cytoplasm | 1.1.2.3 | B5D32_RS07195 | -
Malic Enzyme (NADP) | L-malate + NADP+ -> CO2 + NADPH + Pyruvate | cytoplasm | 1.1.1.40 | B5D32_RS05860 | -
Methylglyoxal Synthase | Dihydroxyacetone phosphate -> methylglyoxal + phosphate | cytoplasm | 4.2.3.3 | B5D32_RS00570 or B5D32_RS03080 | -

Subsystem: Pyruvate metabolism